Pathway: Spliceosome - Equus caballus (horse)
KEGG pathway ecb03040
Organism: Equus caballus (horse) (Eukaryotes > Animals > Mammals > Perissodactyla)
Derived from the reference map by orthology, which does not show that the pathway is active here.
Class: Genetic Information Processing > Transcription

After transcription, eukaryotic mRNA precursors contain protein-coding exons and noncoding introns. In the following splicing, introns are excised and exons are joined by a macromolecular complex, the spliceosome. The standard spliceosome is made up of five small nuclear ribonucleoproteins (snRNPs), U1, U2, U4, U5, and U6 snRNPs, and several spliceosome-associated proteins (SAPs). Spliceosomes are not a simple stable complex, but a dynamic family of particles that assemble on the mRNA precursor and help fold it into a conformation that allows transesterification to proceed. Various spliceosome forms (e.g. A-, B- and C-complexes) have been identified.

[Genes]
HSPA8 (100009679): heat shock cognate 71 kDa protein [K03283]
HSPA1B (100050827): heat shock 70kDa protein 1A [K03283]
HSPA1L (100050904): heat shock 70 kDa protein 1-like [K03283]
HSPA6 (100051595): heat shock 70 kDa protein 6 [K03283]
111769297: LOW QUALITY PROTEIN: heat shock 70 kDa protein 1-like [K03283]
SNW1 (100059578): SNW domain-containing protein 1 [K06063]
PPIE (100054084): peptidyl-prolyl cis-trans isomerase E isoform X1 [K09564; EC 5.2.1.8]
100054282: peptidyl-prolyl cis-trans isomerase E isoform X2 [K09564; EC 5.2.1.8]
PPIH (100053643): peptidyl-prolyl cis-trans isomerase H isoform X1 [K09567; EC 5.2.1.8]
PRPF19 (100059076): pre-mRNA-processing factor 19 [K10599; EC 2.3.2.27]
SNRPB (100053021): small nuclear ribonucleoprotein-associated proteins B and B' isoform X2 [K11086]
SNRPD1 (100060367): small nuclear ribonucleoprotein D1 [K11087]
SNRPD3 (100050121): small nuclear ribonucleoprotein Sm D3 [K11088]
SNRPA (100068274): U1 small nuclear ribonucleoprotein A [K11091]
SNRPA1 (100050337): U2 small nuclear ribonucleoprotein A' [K11092]
SNRNP70 (100054907): U1 small nuclear ribonucleoprotein 70kDa [K11093]
SNRPB2 (100050830): U2 small nuclear ribonucleoprotein B'' [K11094]
SNRPC (100053207): U1 small nuclear ribonucleoprotein C [K11095]
SNRPD2 (100065699): small nuclear ribonucleoprotein D2 [K11096]
SNRPE (106783117): small nuclear ribonucleoprotein E isoform X1 [K11097]
SNRPF (100630068): small nuclear ribonucleoprotein F [K11098]
SNRPG (100629246): small nuclear ribonucleoprotein G [K11099]
SART1 (100057861): U4\/U6.U5 tri-snRNP-associated protein 1 isoform X1 [K11984]
LSM2 (100058963): U6 snRNA-associated Sm-like protein LSm2 [K12621]
LSM3 (100629288): U6 snRNA-associated Sm-like protein LSm3 [K12622]
LSM4 (100070928): U6 snRNA-associated Sm-like protein LSm4 isoform X2 [K12623]
LSM5 (100055259): U6 snRNA-associated Sm-like protein LSm5 [K12624]
LSM6 (100629585): U6 snRNA-associated Sm-like protein LSm6 isoform X2 [K12625]
LSM7 (100060584): U6 snRNA-associated Sm-like protein LSm7 [K12626]
LSM8 (100071271): LSM8 homolog, U6 small nuclear RNA associated [K12627]
PRPF4 (100050303): U4/U6 small nuclear ribonucleoprotein PRP4 [K12662]
PPIL1 (100053792): peptidyl-prolyl cis-trans isomerase-like 1 [K12733; EC 5.2.1.8]
HNRNPA1 (100034153): heterogeneous nuclear ribonucleoprotein A1 [K12741]
100054206: heterogeneous nuclear ribonucleoprotein A1-like [K12741]
100063330: heterogeneous nuclear ribonucleoprotein A1-like [K12741]
HNRNPA3 (100066794): heterogeneous nuclear ribonucleoprotein A3 isoform X1 [K12741]
DDX46 (100072743): probable ATP-dependent RNA helicase DDX46 [K12811; EC 5.6.2.7]
DDX39B (100146384): spliceosome RNA helicase DDX39B [K12812; EC 5.6.2.7]
DHX16 (100051158): putative pre-mRNA-splicing factor ATP-dependent RNA helicase DHX16 [K12813; EC 5.6.2.6]
DHX38 (100054293): pre-mRNA-splicing factor ATP-dependent RNA helicase PRP16 [K12815; EC 5.6.2.6]
CDC40 (100066771): pre-mRNA-processing factor 17 [K12816]
PRPF18 (100056558): pre-mRNA-splicing factor 18 [K12817]
DHX8 (100051804): ATP-dependent RNA helicase DHX8 isoform X1 [K12818; EC 5.6.2.6]
SLU7 (100059674): pre-mRNA-processing factor SLU7 [K12819]
DHX15 (100055672): pre-mRNA-splicing factor ATP-dependent RNA helicase DHX15 [K12820; EC 5.6.2.6]
PRPF40A (100058054): pre-mRNA-processing factor 40 [K12821]
PRPF40B (100059651): pre-mRNA-processing factor 40 [K12821]
RBM25 (100055577): RNA-binding protein 25 [K12822]
DDX5 (100064168): probable ATP-dependent RNA helicase DDX5 [K12823; EC 5.6.2.7]
TCERG1 (100061029): transcription elongation regulator 1 [K12824]
SF3A1 (100058749): splicing factor 3A subunit 1 [K12825]
SF3A2 (111774166): splicing factor 3A subunit 2 [K12826]
SF3A3 (100069044): splicing factor 3A subunit 3 [K12827]
SF3B1 (100070506): splicing factor 3B subunit 1 isoform X1 [K12828]
SF3B2 (100052173): splicing factor 3B subunit 2 [K12829]
SF3B3 (100054753): splicing factor 3B subunit 3 [K12830]
SF3B4 (100054350): splicing factor 3B subunit 4 [K12831]
SF3B5 (100060669): splicing factor 3B subunit 5 [K12832]
SF3B6 (100056247): pre-mRNA branch site protein p14 [K12833]
PHF5A (100055758): PHD finger-like domain-containing protein 5A [K12834]
DDX42 (100054076): ATP-dependent RNA helicase DDX42 isoform X1 [K12835; EC 5.6.2.7]
U2AF1L4 (100051464): splicing factor U2AF 35 kDa subunit [K12836]
U2AF1 (100057570): splicing factor U2AF 35 kDa subunit [K12836]
U2AF2 (100050729): splicing factor U2AF 65 kDa subunit [K12837]
PUF60 (100065550): poly(U)-binding-splicing factor PUF60 [K12838]
SMNDC1 (111773244): survival of motor neuron-related-splicing factor 30 [K12839]
RBM17 (100057092): splicing factor 45 [K12840]
CHERP (100069492): calcium homeostasis endoplasmic reticulum protein [K12841]
U2SURP (100051188): U2-associated protein SR140 [K12842]
PRPF3 (100054622): U4/U6 small nuclear ribonucleoprotein PRP3 [K12843]
PRPF31 (100049878): U4/U6 small nuclear ribonucleoprotein PRP31 [K12844]
SNU13 (100070695): NHP2-like protein 1 isoform X1 [K12845]
SNRNP27 (100060958): U4/U6.U5 tri-snRNP-associated protein 3 [K12846]
USP39 (100067210): U4/U6.U5 tri-snRNP-associated protein 2 [K12847]
ZMAT2 (111767783): U4/U6.U5 tri-snRNP component SNU23 [K12848]
PRPF38A (100050749): pre-mRNA-splicing factor 38A [K12849]
PRPF38B (100060708): pre-mRNA-splicing factor 38B [K12850]
EFTUD2 (100050574): 116 kDa U5 small nuclear ribonucleoprotein component [K12852]
SNRNP200 (100051471): U5 small nuclear ribonucleoprotein 200 kDa helicase [K12854; EC 5.6.2.6]
PRPF6 (100061164): pre-mRNA-processing factor 6 [K12855]
PRPF8 (100072388): pre-mRNA-processing factor 8 [K12856]
SNRNP40 (100070474): Prp8 binding protein [K12857]
DDX23 (100051439): probable ATP-dependent RNA helicase DDX23 [K12858; EC 5.6.2.7]
TXNL4A (100052390): U5 snRNP protein, DIM1 family [K12859]
CDC5L (100055574): cell division cycle 5-like protein [K12860]
BCAS2 (100065284): pre-mRNA-splicing factor SPF27 [K12861]
PLRG1 (100062153): pleiotropic regulator 1 [K12862]
CWC15 (100061007): protein CWC15 [K12863]
CTNNBL1 (100055457): beta-catenin-like protein 1 [K12864]
PQBP1 (100062415): polyglutamine-binding protein 1 [K12865]
WBP11 (100063867): WW domain-binding protein 11 [K12866]
XAB2 (100060674): pre-mRNA-splicing factor SYF1 [K12867]
CRNKL1 (100050228): crooked neck-like protein 1 [K12869]
ISY1 (100050214): pre-mRNA-splicing factor ISY1 [K12870]
CCDC12 (100054188): coiled-coil domain-containing protein 12 [K12871]
RBM22 (100060252): pre-mRNA-splicing factor RBM22/SLT11 [K12872]
BUD31 (100059325): bud site selection protein 31 [K12873]
AQR (100057637): intron-binding protein aquarius [K12874]
ACIN1 (100055865): apoptotic chromatin condensation inducer in the nucleus isoform X4 [K12875]
RBM8A (100034052): RNA-binding protein 8A [K12876]
MAGOH (100060994): protein mago nashi homolog [K12877]
100063178: protein mago nashi homolog 2 isoform X1 [K12877]
100065075: protein mago nashi homolog 2 isoform X1 [K12877]
THOC1 (100051155): THO complex subunit 1 isoform X1 [K12878]
THOC2 (100055091): THO complex subunit 2 isoform X6 [K12879]
THOC3 (100068979): THO complex subunit 3 [K12880]
ALYREF (106782613): THO complex subunit 4 [K12881]
NCBP1 (100064523): nuclear cap-binding protein subunit 1 isoform X1 [K12882]
NCBP2 (100060150): nuclear cap-binding protein subunit 2 isoform X2 [K12883]
HNRNPC (100059269): heterogeneous nuclear ribonucleoprotein C1/C2 [K12884]
RBMX (100054583): heterogeneous nuclear ribonucleoprotein G [K12885]
HNRNPK (100052735): heterogeneous nuclear ribonucleoprotein K [K12886]
HNRNPM (100057979): heterogeneous nuclear ribonucleoprotein M [K12887]
HNRNPU (100062482): heterogeneous nuclear ribonucleoprotein U [K12888]
PCBP1 (100050579): poly(rC)-binding protein 1 [K12889]
SRSF1 (100056763): serine/arginine-rich splicing factor 1 [K12890]
SRSF2 (111775581): serine/arginine-rich splicing factor 2/8 [K12891]
LOC100053336 (100053336): serine/arginine-rich splicing factor 3 [K12892]
SRSF3 (100053744): serine/arginine-rich splicing factor 3 [K12892]
SRSF5 (100053264): serine/arginine-rich splicing factor 4/5/6 [K12893]
SRSF6 (100070669): serine/arginine-rich splicing factor 4/5/6 [K12893]
SRSF4 (106780873): serine/arginine-rich splicing factor 4/5/6 [K12893]
SRSF7 (100054033): serine/arginine-rich splicing factor 7 [K12896]
TRA2B (100067887): transformer-2 protein [K12897]
TRA2A (100068009): transformer-2 protein [K12897]
SRSF10 (100071526): serine/arginine-rich splicing factor 10 [K12900]
EIF4A3 (100056586): eukaryotic initiation factor 4A-III [K13025; EC 5.6.2.7]
SF1 (100050420): splicing factor 1 [K13095]
FUS (100063286): RNA-binding protein FUS isoform X1 [K13098]
GPKOW (100062702): G patch domain and KOW motifs-containing protein [K13101]
BUD13 (100062438): pre-mRNA-splicing factor CWC26 [K13106]
RBMX2 (100058600): RNA-binding motif protein, X-linked 2 [K13107]
SNIP1 (100054834): smad nuclear-interacting protein 1 [K13108]
THOC5 (100059017): THO complex subunit 5 homolog isoform X2 [K13174]
THOC6 (100068915): THO complex subunit 6 homolog isoform X2 [K13175]
THOC7 (100056004): THO complex subunit 7 homolog [K13176]
111769686: U1 spliceosomal RNA [K14276]
111769729: U1 spliceosomal RNA [K14276]
111767996: U2 spliceosomal RNA [K14277]
111774474: U2 spliceosomal RNA [K14277]
111775811: U2 spliceosomal RNA [K14277]
111772620: U5 spliceosomal RNA [K14279]
111773669: U5 spliceosomal RNA [K14279]
111767663: U6 spliceosomal RNA [K14280]
111767970: U6 spliceosomal RNA [K14280]
111768243: U6 spliceosomal RNA [K14280]
111769828: U6 spliceosomal RNA [K14280]
111770867: U6 spliceosomal RNA [K14280]
CASC3 (100067814): protein CASC3 [K14323]
SRSF9 (100053376): serine/arginine-rich splicing factor 9 [K21123]
CWC25 (100068456): pre-mRNA-splicing factor CWC25 [K28450]
YJU2 (100062073): splicing factor YJU2 [K28527]
